# One carbon pool by folate - Chryseobacterium salivictor
KEGG pathway csal00670
Organism: Chryseobacterium salivictor (Prokaryotes > Bacteria > Bacteroidota > Chryseobacterium)
Genes are placed on KEGG's reference pathway by orthology. The organism may not use every step.
Only part of this genome's gene assignments is listed here.
Class: Metabolism > Metabolism of cofactors and vitamins

Methionine degradation (module M00035, complete in this genome):
1) L-Methionine => S-Adenosyl-L-methionine. Orthophosphate + Diphosphate + S-Adenosyl-L-methionine <=> ATP + L-Methionine + H2O (R00177, EC 2.5.1.6). Catalysed by S-adenosylmethionine synthetase: metK (NBC122_00710).
2) S-Adenosyl-L-methionine => S-Adenosyl-L-homocysteine. S-Adenosyl-L-methionine + DNA cytosine <=> S-Adenosyl-L-homocysteine + 5-Methylcytosine in DNA (R04858, EC 2.1.1.37). Catalysed by DNA (cytosine-5)-methyltransferase 1: aplIM (NBC122_02547), hpaIIM (NBC122_02550).
3) S-Adenosyl-L-homocysteine => L-Homocysteine. S-Adenosyl-L-homocysteine + H2O <=> Adenosine + L-Homocysteine (R00192, EC 3.13.2.1). Catalysed by adenosylhomocysteinase: ahcY (NBC122_01880).
4) L-Serine + L-Homocysteine => L-Cystathionine. L-Serine + L-Homocysteine <=> L-Cystathionine + H2O (R01290, EC 4.2.1.22). Catalysed by cystathionine beta-synthase: cbs_1 (NBC122_01781), cbs_2 (NBC122_02404).

C1-unit interconversion, prokaryotes (module M00140, partly present):
1) Tetrahydrofolate <=> 5,10-Methylenetetrahydrofolate. 5,10-Methylenetetrahydrofolate + Glycine + H2O <=> Tetrahydrofolate + L-Serine (R00945, EC 2.1.2.1). Catalysed by glycine hydroxymethyltransferase: glyA (NBC122_01528).
2) 5,10-Methylenetetrahydrofolate <=> 5,10-Methenyltetrahydrofolate. 5,10-Methylenetetrahydrofolate + NADP+ <=> 5,10-Methenyltetrahydrofolate + NADPH (R01220, EC 1.5.1.5). Catalysed by methylenetetrahydrofolate dehydrogenase (NADP+) / methenyltetrahydrofolate cyclohydrolase: folD (NBC122_00758).
3) 5,10-Methenyltetrahydrofolate <=> 10-Formyltetrahydrofolate. 5,10-Methenyltetrahydrofolate + H2O <=> 10-Formyltetrahydrofolate + H+ (R01655, EC 3.5.4.9). Catalysed by methylenetetrahydrofolate dehydrogenase (NADP+) / methenyltetrahydrofolate cyclohydrolase: folD.
4) 10-Formyltetrahydrofolate <=> Tetrahydrofolate. Reaction R00943.

Further reactions:
L-Cystathionine => L-Cysteine. L-Cystathionine + H2O <=> L-Cysteine + Ammonia + 2-Oxobutanoate (R01001, EC 4.4.1.1). Catalysed by cystathionine gamma-lyase: metC (NBC122_00250).
5-Methyltetrahydrofolate <=> Tetrahydrofolate. 5-Methyltetrahydrofolate + L-Homocysteine <=> Tetrahydrofolate + L-Methionine (R00946, EC 2.1.1.13). Catalysed by 5-methyltetrahydrofolate--homocysteine methyltransferase: metH_1 (NBC122_00486), metH_2 (NBC122_00487).
Tetrahydrofolate <=> 5,10-Methylenetetrahydrofolate. [Protein]-S8-aminomethyldihydrolipoyllysine + Tetrahydrofolate <=> Dihydrolipoylprotein + 5,10-Methylenetetrahydrofolate + Ammonia (R04125, EC 2.1.2.10). Catalysed by glycine cleavage system T protein (aminomethyltransferase): gcvT (NBC122_00070).
5,10-Methylenetetrahydrofolate <=> Dihydrofolate. dUMP + 5,10-Methylenetetrahydrofolate <=> Dihydrofolate + dTMP (R02101, EC 2.1.1.45). Catalysed by thymidylate synthase: thyA (NBC122_00235).
Dihydrofolate <=> Tetrahydrofolate. Tetrahydrofolate + NAD+ <=> Dihydrofolate + NADH + H+ (R00936, EC 1.5.1.3). Catalysed by dihydrofolate reductase: dhfrIII (NBC122_01315).
Dihydrofolate <=> Tetrahydrofolate. Tetrahydrofolate + NADP+ <=> Dihydrofolate + NADPH + H+ (R00939, EC 1.5.1.3). Catalysed by dihydrofolate reductase: dhfrIII.
5,10-Methylenetetrahydrofolate => 5-Methyltetrahydrofolate. 5-Methyltetrahydrofolate + NAD+ <=> 5,10-Methylenetetrahydrofolate + NADH + H+ (R07168, EC 1.5.1.54). Catalysed by methylenetetrahydrofolate reductase (NADH): metF (NBC122_00485).
5,10-Methenyltetrahydrofolate => Folinic acid. Folinic acid <=> 5,10-Methenyltetrahydrofolate + H2O (R02300, EC 2.1.2.10). Catalysed by glycine cleavage system T protein (aminomethyltransferase): gcvT.
Folinic acid => 5,10-Methenyltetrahydrofolate. ATP + Folinic acid + H+ <=> ADP + Orthophosphate + 5,10-Methenyltetrahydrofolate (R02301, EC 6.3.3.2). Catalysed by 5-formyltetrahydrofolate cyclo-ligase: NBC122_00522.
5,10-Methenyltetrahydrofolate => Tetrahydrofolate. 5'-Phosphoribosylglycinamide + 5,10-Methenyltetrahydrofolate + H2O <=> 5'-Phosphoribosyl-N-formylglycinamide + Tetrahydrofolate (R04326, EC 2.1.2.2). Catalysed by phosphoribosylglycinamide formyltransferase 1: purN (NBC122_01851).
10-Formyltetrahydrofolate <=> Tetrahydrofolate. 10-Formyltetrahydrofolate + 5'-Phosphoribosylglycinamide <=> Tetrahydrofolate + 5'-Phosphoribosyl-N-formylglycinamide (R04325, EC 2.1.2.2). Catalysed by phosphoribosylglycinamide formyltransferase 1: purN.
10-Formyltetrahydrofolate <=> Tetrahydrofolate. 10-Formyltetrahydrofolate + 1-(5'-Phosphoribosyl)-5-amino-4-imidazolecarboxamide <=> Tetrahydrofolate + 1-(5'-Phosphoribosyl)-5-formamido-4-imidazolecarboxamide (R04560, EC 2.1.2.3). Catalysed by phosphoribosylaminoimidazolecarboxamide formyltransferase / IMP cyclohydrolase: purH (NBC122_01852).
Folate => Tetrahydrofolate. Tetrahydrofolate + 2 NAD+ <=> Folate + 2 NADH + 2 H+ (R00937, EC 1.5.1.3). Catalysed by dihydrofolate reductase: dhfrIII.
Folate => Tetrahydrofolate. Tetrahydrofolate + 2 NADP+ <=> Folate + 2 NADPH + 2 H+ (R00940, EC 1.5.1.3). Catalysed by dihydrofolate reductase: dhfrIII.
Folate <=> Dihydrofolate. Dihydrofolate + NAD+ <=> Folate + NADH + H+ (R02235, EC 1.5.1.3). Catalysed by dihydrofolate reductase: dhfrIII.
Folate <=> Dihydrofolate. Dihydrofolate + NADP+ <=> Folate + NADPH + H+ (R02236, EC 1.5.1.3). Catalysed by dihydrofolate reductase: dhfrIII.

Other genes on the map:
gcvP (NBC122_00143): Glycine dehydrogenase (decarboxylating) [K00281; EC 1.4.4.2]
NBC122_02293: Dihydrolipoyl dehydrogenase [K00382; EC 1.8.1.4]
lpd (NBC122_02905): Dihydrolipoyl dehydrogenase [K00382; EC 1.8.1.4]
gcvH (NBC122_01436): glycine cleavage system H protein [K02437]

Modules complete in this genome:
Methionine degradation (M00035)
Cysteine biosynthesis, homocysteine + serine => cysteine (M00338)
Glycine cleavage system (M00621)
